# Protein modification > acetylation > NatA N-terminal acetylase complex

Organism: Setaria viridis
Source: MapMan bin assignment (PLAZA 5.0)

Protein modification > acetylation > NatA N-terminal acetylase complex > catalytic component NAA10 (1):
LOC117863781

Protein modification > acetylation > NatA N-terminal acetylase complex > auxiliary component NAA15 (1):
LOC117857602

Identifier: 18.2.1
Parent bin: Protein modification > acetylation
Child terms with annotated genes: Protein modification > acetylation > NatA N-terminal acetylase complex > catalytic component NAA10 (1); Protein modification > acetylation > NatA N-terminal acetylase complex > auxiliary component NAA15 (1)
